Pathway: Glycosphingolipid biosynthesis - ganglio series - Anopheles albimanus
KEGG pathway aali00604
Organism: Anopheles albimanus (Eukaryotes > Animals > Insects > Diptera)
Projected from a reference pathway through KEGG orthologs, so not all of it need apply to this organism.
Class: Metabolism > Glycan biosynthesis and metabolism

[Reactions]
- GM1 => GM2. GM1 + H2O <=> GM2 + D-Galactose (R06010, EC 3.2.1.23). Catalysed by beta-galactosidase: 118460446, 118460447, 118460448.
- GM2 => GM3. GM2 + H2O <=> GM3 + N-Acetyl-D-galactosamine (R06004, EC 3.2.1.52). Catalysed by hexosaminidase: 118464290, 118465040, Hexo2 (118458057), 118459767.

[Other genes on the map]
- 118466213: acetyl-coenzyme A transporter 1-like [K03372; EC 2.3.1.-]
